# Glyoxylate and dicarboxylate metabolism - Candidatus Njordibacter sp. Uisw_002
KEGG pathway njo00630
Organism: Candidatus Njordibacter sp. Uisw_002 (Prokaryotes > Bacteria > other Gammaproteobacteria > Njordibacter)
Derived from the reference map by orthology, which does not show that the pathway is active here.
Only part of this genome's gene assignments is listed here.
Class: Metabolism > Carbohydrate metabolism

Glyoxylate cycle (module M00012, complete in this genome):
(1) Acetyl-CoA + Oxaloacetate <=> Citrate. Citrate + CoA <=> Acetyl-CoA + H2O + Oxaloacetate (R00351, EC 2.3.3.1, 2.3.3.5). Catalysed by citrate synthase: gltA (ABXT42_06815); 2-methylcitrate synthase: prpC (ABXT42_05910).
(2) Citrate <=> cis-Aconitate. Citrate <=> cis-Aconitate + H2O (R01325, EC 4.2.1.3). Catalysed by aconitate hydratase 2 / 2-methylisocitrate dehydratase: acnB (ABXT42_06410).
(3) cis-Aconitate <=> Isocitrate. Isocitrate <=> cis-Aconitate + H2O (R01900, EC 4.2.1.3). Catalysed by aconitate hydratase 2 / 2-methylisocitrate dehydratase: acnB.
(4) Isocitrate => Glyoxylate. Isocitrate <=> Succinate + Glyoxylate (R00479, EC 4.1.3.1). Catalysed by isocitrate/methylisocitrate lyase: ABXT42_06930.
(5) Acetyl-CoA + Glyoxylate => (S)-Malate. (S)-Malate + CoA <=> Acetyl-CoA + H2O + Glyoxylate (R00472, EC 2.3.3.9). Catalysed by malate synthase: ABXT42_06940. Alternatively: L-Malyl-CoA <=> Acetyl-CoA + Glyoxylate (R00473, EC 4.1.3.24). Catalysed by malyl-CoA/(S)-citramalyl-CoA lyase: ABXT42_11330. Then: L-Malyl-CoA + H2O <=> (S)-Malate + CoA (R10612).
(6) (S)-Malate <=> Oxaloacetate. (S)-Malate + NAD+ <=> Oxaloacetate + NADH + H+ (R00342, EC 1.1.1.37). Catalysed by malate dehydrogenase: ABXT42_11515.

Further reactions:
- Acetyl-CoA => Acetoacetyl-CoA. 2 Acetyl-CoA <=> CoA + Acetoacetyl-CoA (R00238, EC 2.3.1.9). Catalysed by acetyl-CoA C-acetyltransferase: ABXT42_05575.
- (R)-3-Hydroxybutanoyl-CoA => Crotonoyl-CoA. (R)-3-Hydroxybutanoyl-CoA <=> Crotonoyl-CoA + H2O (R03027, EC 4.2.1.55). Catalysed by 3-hydroxybutyryl-CoA dehydratase: ABXT42_05320.
- L-erythro-3-Methylmalyl-CoA => Propanoyl-CoA + Glyoxylate. Propanoyl-CoA + Glyoxylate <=> L-erythro-3-Methylmalyl-CoA (R00934, EC 4.1.3.24). Catalysed by malyl-CoA/(S)-citramalyl-CoA lyase: ABXT42_11330.
- 2-Phosphoglycolate => Glycolate. 2-Phosphoglycolate + H2O <=> Glycolate + Orthophosphate (R01334, EC 3.1.3.18). Catalysed by phosphoglycolate phosphatase: ABXT42_04195, ABXT42_08935.
- Glycolate + Oxygen <=> Glyoxylate + Hydrogen peroxide (R00475, EC 1.1.3.15). Catalysed by glycolate dehydrogenase FAD-linked subunit: ABXT42_02745; glycolate dehydrogenase FAD-binding subunit: glcE (ABXT42_02750); glycolate dehydrogenase iron-sulfur subunit: glcF (ABXT42_02755).
- Glycine => L-Serine. 5,10-Methylenetetrahydrofolate + Glycine + H2O <=> Tetrahydrofolate + L-Serine (R00945, EC 2.1.2.1). Catalysed by glycine hydroxymethyltransferase: glyA (ABXT42_06565).
- Hydroxypyruvate => D-Glycerate. D-Glycerate + NAD+ <=> Hydroxypyruvate + NADH + H+ (R01388, EC 1.1.1.29, 1.1.1.81). Catalysed by glycerate dehydrogenase: ABXT42_04925; glyoxylate/hydroxypyruvate reductase: ABXT42_06685.
- Hydroxypyruvate => D-Glycerate. D-Glycerate + NADP+ <=> Hydroxypyruvate + NADPH + H+ (R01392, EC 1.1.1.79, 1.1.1.81). Catalysed by glyoxylate/hydroxypyruvate reductase: ABXT42_06685.
- Glycine => Ammonia. Glycine + Tetrahydrofolate + NAD+ <=> 5,10-Methylenetetrahydrofolate + Ammonia + CO2 + NADH + H+ (R01221, EC 1.4.1.27). Catalysed by glycine cleavage system P protein (glycine dehydrogenase): gcvP (ABXT42_03470); dihydrolipoyl dehydrogenase: lpdA (ABXT42_03700), lpdA (ABXT42_06780); glycine cleavage system T protein (aminomethyltransferase): gcvT (ABXT42_03485); glycine cleavage system H protein: gcvH (ABXT42_03475), gcvH (ABXT42_10510).
- L-Aspartate + Glyoxylate => Glycine + Oxaloacetate. Glycine + Oxaloacetate <=> Glyoxylate + L-Aspartate (R00373, EC 2.6.1.35). Catalysed by glycine---oxaloacetate transaminase: bhcA (ABXT42_03970).
- Formate <=> CO2. Formate + NAD+ <=> H+ + CO2 + NADH (R00519, EC 1.17.1.9). Catalysed by formate dehydrogenase major subunit: fdhF (ABXT42_08065); formate dehydrogenase beta subunit: ABXT42_08070.
- (S)-Malate => L-Malyl-CoA. ATP + (S)-Malate + CoA <=> ADP + Orthophosphate + L-Malyl-CoA (R01256, EC 6.2.1.9). Catalysed by malate-CoA ligase subunit alpha: sucD (ABXT42_11340); malate-CoA ligase subunit beta: ABXT42_11335.
- Glycolate <=> Glyoxylate. Glycolate + NADP+ <=> Glyoxylate + NADPH + H+ (R00465, EC 1.1.1.79). Catalysed by glyoxylate/hydroxypyruvate reductase: ABXT42_06685.
- Glycolate => Glyoxylate. Glycolate + Acceptor <=> Glyoxylate + Reduced acceptor (R00476, EC 1.1.99.14). Catalysed by glycolate dehydrogenase FAD-linked subunit: ABXT42_02745; glycolate dehydrogenase FAD-binding subunit: glcE; glycolate dehydrogenase iron-sulfur subunit: glcF.
- Glycolate <=> Glyoxylate. Glycolate + NAD+ <=> Glyoxylate + NADH + H+ (R00717, EC 1.1.1.29). Catalysed by glycerate dehydrogenase: ABXT42_04925.
- L-Glutamate => L-Glutamine. ATP + L-Glutamate + Ammonia <=> ADP + Orthophosphate + L-Glutamine (R00253, EC 6.3.1.2). Catalysed by glutamine synthetase: glnA (ABXT42_01025), ABXT42_10885, ABXT42_11590, ABXT42_11600.
- Hydroxypyruvate <=> 2-Hydroxy-3-oxopropanoate (R01394, EC 5.3.1.22). Catalysed by hydroxypyruvate isomerase: ABXT42_08895.
- D-Glycerate <=> 2-Hydroxy-3-oxopropanoate. D-Glycerate + NAD+ <=> 2-Hydroxy-3-oxopropanoate + NADH + H+ (R01745, EC 1.1.1.60). Catalysed by 2-hydroxy-3-oxopropionate reductase: ABXT42_08900.
- D-Glycerate <=> 2-Hydroxy-3-oxopropanoate. D-Glycerate + NADP+ <=> 2-Hydroxy-3-oxopropanoate + NADPH + H+ (R01747, EC 1.1.1.60). Catalysed by 2-hydroxy-3-oxopropionate reductase: ABXT42_08900.
- D-Glycerate => 2-Phospho-D-glycerate. D-Glycerate + ATP <=> 2-Phospho-D-glycerate + ADP (R08572, EC 2.7.1.165). Catalysed by glycerate 2-kinase: ABXT42_07555.
- Acetate => Acetyl-CoA. ATP + Acetate + CoA <=> AMP + Diphosphate + Acetyl-CoA (R00235, EC 6.2.1.1). Catalysed by acetyl-CoA synthetase: acs (ABXT42_04710).
- 4-Hydroxy-2-oxoglutarate <=> Pyruvate + Glyoxylate (R00470, EC 4.1.3.42). Catalysed by 2-dehydro-3-deoxyphosphogluconate aldolase / (4S)-4-hydroxy-2-oxoglutarate aldolase: ABXT42_09650.
- N-Formylderivatives => Formate. N-Formyl-L-glutamate + H2O <=> Formate + L-Glutamate (R00525, EC 3.5.1.68). Catalysed by N-formylglutamate deformylase: hutG (ABXT42_11055).

Modules complete in this genome:
- Glyoxylate cycle (M00012)
- Glycine cleavage system (M00621)
